Pathway: Glycine, serine and threonine metabolism - Leisingera methylohalidivorans
KEGG pathway lmd00260
Organism: Leisingera methylohalidivorans (Prokaryotes > Bacteria > Alphaproteobacteria > Leisingera)
The steps and any description are KEGG's general ones. This genome's genes are matched to them by orthology.
Only part of this genome's gene assignments is listed here.
Class: Metabolism > Amino acid metabolism

Serine is derived from 3-phospho-D-glycerate, an intermediate of glycolysis, and glycine is derived from serine. Threonine is an essential amino acid, which animals cannot synthesize. In bacteria and plants, threonine is derived from aspartate.

## Ectoine biosynthesis, aspartate => ectoine (module M00033, complete in this genome)
1) L-Aspartate => 4-Phospho-L-aspartate. ATP + L-Aspartate <=> ADP + 4-Phospho-L-aspartate (R00480, EC 2.7.2.4). Catalysed by aspartate kinase: METH_05720, METH_16495.
2) 4-Phospho-L-aspartate => L-Aspartate 4-semialdehyde. L-Aspartate 4-semialdehyde + Orthophosphate + NADP+ <=> 4-Phospho-L-aspartate + NADPH + H+ (R02291, EC 1.2.1.11). Catalysed by aspartate-semialdehyde dehydrogenase: METH_18600.
3) L-Aspartate 4-semialdehyde => L-2,4-Diaminobutanoate. L-Glutamate + L-Aspartate 4-semialdehyde <=> 2-Oxoglutarate + L-2,4-Diaminobutanoate (R06977, EC 2.6.1.76). Catalysed by diaminobutyrate-2-oxoglutarate transaminase: METH_16505, METH_16905; L-2,4-diaminobutyrate transaminase: METH_14355.
4) L-2,4-Diaminobutanoate => N(gamma)-Acetyldiaminobutyrate. L-2,4-Diaminobutanoate + Acetyl-CoA <=> N(gamma)-Acetyldiaminobutyrate + CoA (R06978, EC 2.3.1.178). Catalysed by L-2,4-diaminobutyric acid acetyltransferase: METH_16510.
5) N(gamma)-Acetyldiaminobutyrate => Ectoine. N(gamma)-Acetyldiaminobutyrate <=> H2O + Ectoine (R06979, EC 4.2.1.108). Catalysed by L-ectoine synthase: METH_16500.

## Ectoine degradation, ectoine => aspartate (module M00919, complete in this genome)
1) Ectoine => N(alpha)-Acetyl-L-2,4-diaminobutyrate. Ectoine + H2O <=> N(alpha)-Acetyl-L-2,4-diaminobutyrate (R09800, EC 3.5.4.44). Catalysed by ectoine hydrolase: METH_14375.
2) N(alpha)-Acetyl-L-2,4-diaminobutyrate => L-2,4-Diaminobutanoate. N(alpha)-Acetyl-L-2,4-diaminobutyrate + H2O <=> L-2,4-Diaminobutanoate + Acetate (R09801, EC 3.5.1.125). Catalysed by N2-acetyl-L-2,4-diaminobutanoate deacetylase: METH_14370.
3) L-2,4-Diaminobutanoate => L-Aspartate 4-semialdehyde. Reaction R06977 (METH_16505, METH_16905, METH_14355), as in step 3 of module M00033.
4) L-Aspartate 4-semialdehyde => L-Aspartate. L-Aspartate 4-semialdehyde + NAD+ + H2O <=> L-Aspartate + NADH + H+ (R09805, EC 1.2.1.-). Catalysed by aspartate-semialdehyde dehydrogenase: METH_14360.

## Serine biosynthesis, glycerate-3P => serine (module M00020, complete in this genome)
1) 3-Phospho-D-glycerate <=> 3-Phosphonooxypyruvate. 3-Phospho-D-glycerate + NAD+ <=> 3-Phosphonooxypyruvate + NADH + H+ (R01513, EC 1.1.1.95). Catalysed by D-3-phosphoglycerate dehydrogenase / 2-oxoglutarate reductase: METH_21035.
2) 3-Phosphonooxypyruvate <=> O-Phospho-L-serine. O-Phospho-L-serine + 2-Oxoglutarate <=> 3-Phosphonooxypyruvate + L-Glutamate (R04173, EC 2.6.1.52). Catalysed by phosphoserine aminotransferase: METH_21030.
3) O-Phospho-L-serine => L-Serine. O-Phospho-L-serine + H2O <=> L-Serine + Orthophosphate (R00582, EC 3.1.3.3). Catalysed by phosphoserine phosphatase: METH_21025.

## Betaine biosynthesis, choline => betaine (module M00555, complete in this genome)
1) Choline => Betaine aldehyde. Choline + Acceptor <=> Betaine aldehyde + Reduced acceptor (R01025, EC 1.1.99.1). Catalysed by choline dehydrogenase: METH_06075, METH_17350.
2) Betaine aldehyde => Betaine. Betaine aldehyde + NAD+ + H2O <=> Betaine + NADH + 2 H+ (R02565, EC 1.2.1.8). Catalysed by betaine-aldehyde dehydrogenase: METH_01325, METH_06070. Alternatively: Betaine aldehyde + NADP+ + H2O <=> Betaine + NADPH + 2 H+ (R02566, EC 1.2.1.8). Catalysed by betaine-aldehyde dehydrogenase: METH_01325, METH_06070.

## Threonine biosynthesis, aspartate => homoserine => threonine (module M00018, partly present)
1) L-Aspartate => 4-Phospho-L-aspartate. Reaction R00480 (METH_05720, METH_16495), as in step 1 of module M00033.
2) 4-Phospho-L-aspartate => L-Aspartate 4-semialdehyde. Reaction R02291 (METH_18600), as in step 2 of module M00033.
3) L-Aspartate 4-semialdehyde <=> L-Homoserine. L-Homoserine + NAD+ <=> L-Aspartate 4-semialdehyde + NADH + H+ (R01773, EC 1.1.1.3). Catalysed by homoserine dehydrogenase: METH_13200. Alternatively: L-Homoserine + NADP+ <=> L-Aspartate 4-semialdehyde + NADPH + H+ (R01775, EC 1.1.1.3). Catalysed by homoserine dehydrogenase: METH_13200.
4) L-Homoserine => O-Phospho-L-homoserine. Reaction R01771.
5) O-Phospho-L-homoserine => L-Threonine. O-Phospho-L-homoserine + H2O <=> L-Threonine + Orthophosphate (R01466, EC 4.2.3.1). Catalysed by threonine synthase: METH_13665.

## Betaine degradation, bacteria, betaine => pyruvate (module M00975, partly present)
1) Betaine => N,N-Dimethylglycine. Reaction R13016.
2) N,N-Dimethylglycine => Sarcosine. N,N-Dimethylglycine + Tetrahydrofolate + Electron-transferring flavoprotein <=> Sarcosine + 5,10-Methylenetetrahydrofolate + Reduced electron-transferring flavoprotein (R01565, EC 1.5.8.4). Catalysed by dimethylglycine dehydrogenase: METH_03735, METH_03940, METH_10325, METH_15465, METH_18800, METH_19120, METH_21940, METH_22240.
3) Sarcosine => Glycine. Sarcosine + H2O + Oxygen <=> Glycine + Formaldehyde + Hydrogen peroxide (R00610, EC 1.5.3.1). Catalysed by sarcosine oxidase, subunit alpha: METH_07845; sarcosine oxidase, subunit beta: METH_07835; sarcosine oxidase, subunit delta: METH_07840; sarcosine oxidase, subunit gamma: METH_07850. Alternatively: Sarcosine + Tetrahydrofolate + Oxygen <=> Glycine + 5,10-Methylenetetrahydrofolate + Hydrogen peroxide (R12967, EC 1.5.3.24). Catalysed by sarcosine oxidase, subunit alpha: METH_07845; sarcosine oxidase, subunit beta: METH_07835; sarcosine oxidase, subunit delta: METH_07840; sarcosine oxidase, subunit gamma: METH_07850.
4) Glycine <=> L-Serine. 5,10-Methylenetetrahydrofolate + Glycine + H2O <=> Tetrahydrofolate + L-Serine (R00945, EC 2.1.2.1). Catalysed by glycine hydroxymethyltransferase: METH_07080, METH_18355.
5) L-Serine => Pyruvate. L-Serine <=> Pyruvate + Ammonia (R00220, EC 4.3.1.17, 4.3.1.19). Catalysed by L-serine dehydratase: METH_05550; threonine dehydratase: METH_02150, METH_20010, METH_20950.

## Glycine cleavage system (module M00621, partly present)
1) Glycine + Lipoylprotein => [Protein]-S8-aminomethyldihydrolipoyllysine + CO2. Reaction R03425.
2) [Protein]-S8-aminomethyldihydrolipoyllysine + Tetrahydrofolate <=> Dihydrolipoylprotein + 5,10-Methylenetetrahydrofolate + Ammonia (R04125, EC 2.1.2.10). Catalysed by glycine cleavage system T protein (aminomethyltransferase): METH_14625, METH_14670, METH_18405, METH_18460.
3) Dihydrolipoylprotein => Lipoylprotein. Dihydrolipoylprotein + NAD+ <=> Lipoylprotein + NADH + H+ (R03815, EC 1.8.1.4). Catalysed by dihydrolipoyl dehydrogenase: METH_03255, METH_09160, METH_14605, METH_21160.
4) From the substrate of step 2: Glycine + Tetrahydrofolate => Ammonia + 5,10-Methylenetetrahydrofolate. Glycine + Tetrahydrofolate + NAD+ <=> 5,10-Methylenetetrahydrofolate + Ammonia + CO2 + NADH + H+ (R01221, EC 1.4.1.27). Catalysed by dihydrolipoyl dehydrogenase: METH_03255, METH_09160, METH_14605, METH_21160; glycine cleavage system T protein (aminomethyltransferase): METH_14625, METH_14670, METH_18405, METH_18460; glycine cleavage system H protein: METH_14050, METH_14630.

## Further reactions
- L-Cystathionine <=> L-Cysteine. L-Cystathionine + H2O <=> L-Cysteine + Ammonia + 2-Oxobutanoate (R01001, EC 4.4.1.1). Catalysed by cystathionine gamma-lyase: METH_21980.
- 5-Hydroxyectoine <=> (2S,3S)-2-Acetamido-3-hydroxy-4-aminobutyrate. 5-Hydroxyectoine + H2O <=> (2S,3S)-2-Acetamido-3-hydroxy-4-aminobutyrate (R13638, EC 3.5.4.44). Catalysed by ectoine hydrolase: METH_14375.
- (2S,3S)-2-Acetamido-3-hydroxy-4-aminobutyrate => 4-Amino-L-allothreonine. (2S,3S)-2-Acetamido-3-hydroxy-4-aminobutyrate + H2O <=> 4-Amino-L-allothreonine + Acetate (R13639, EC 3.5.1.125). Catalysed by N2-acetyl-L-2,4-diaminobutanoate deacetylase: METH_14370.
- L-Threonine <=> Glycine. L-Threonine <=> Glycine + Acetaldehyde (R00751, EC 4.1.2.48). Catalysed by threonine aldolase: METH_02560, METH_04830.
- Glycine <=> L-2-Amino-3-oxobutanoic acid. Acetyl-CoA + Glycine <=> CoA + L-2-Amino-3-oxobutanoic acid (R00371, EC 2.3.1.29). Catalysed by glycine C-acetyltransferase: METH_21055.
- Glycine <=> Glyoxylate. Glycine + 2-Oxoglutarate <=> Glyoxylate + L-Glutamate (R00372, EC 2.6.1.44). Catalysed by alanine-glyoxylate transaminase / serine-glyoxylate transaminase / serine-pyruvate transaminase: METH_23280.
- Creatine => Sarcosine. Creatine + H2O <=> Sarcosine + Urea (R01566, EC 3.5.3.3). Catalysed by creatinase: METH_15315.
- Glycine => 5-Aminolevulinate. Succinyl-CoA + Glycine <=> 5-Aminolevulinate + CoA + CO2 (R00830, EC 2.3.1.37). Catalysed by 5-aminolevulinate synthase: METH_11545.
- Glycine <=> L-Allothreonine. L-Allothreonine <=> Glycine + Acetaldehyde (R06171, EC 4.1.2.48). Catalysed by threonine aldolase: METH_02560, METH_04830.
- L-Threonine => 2-Oxobutanoate. L-Threonine <=> 2-Oxobutanoate + Ammonia (R00996, EC 4.3.1.19). Catalysed by threonine dehydratase: METH_02150, METH_20010, METH_20950.
- L-Threonine => L-2-Amino-3-oxobutanoic acid. L-Threonine + NAD+ <=> L-2-Amino-3-oxobutanoic acid + NADH + H+ (R01465, EC 1.1.1.103). Catalysed by threonine 3-dehydrogenase: tdh (METH_21050).
- L-Serine <=> Hydroxypyruvate. L-Serine + Pyruvate <=> Hydroxypyruvate + L-Alanine (R00585, EC 2.6.1.51). Catalysed by alanine-glyoxylate transaminase / serine-glyoxylate transaminase / serine-pyruvate transaminase: METH_23280.
- L-Serine <=> Glycine. L-Serine + Glyoxylate <=> Hydroxypyruvate + Glycine (R00588, EC 2.6.1.45). Catalysed by alanine-glyoxylate transaminase / serine-glyoxylate transaminase / serine-pyruvate transaminase: METH_23280.
- L-Serine => Phosphatidylserine. CDP-diacylglycerol + L-Serine <=> CMP + Phosphatidylserine (R01800, EC 2.7.8.8). Catalysed by CDP-diacylglycerol---serine O-phosphatidyltransferase: METH_15310.
- L-Serine => L-Tryptophan. L-Serine + Indoleglycerol phosphate <=> L-Tryptophan + D-Glyceraldehyde 3-phosphate + H2O (R02722, EC 4.2.1.20). Catalysed by tryptophan synthase alpha chain: trpA (METH_16090); tryptophan synthase beta chain: METH_16110.
- D-Glycerate <=> Hydroxypyruvate. D-Glycerate + NAD+ <=> Hydroxypyruvate + NADH + H+ (R01388, EC 1.1.1.81). Catalysed by glyoxylate/hydroxypyruvate reductase: METH_01690, METH_14040.
- D-Glycerate <=> Hydroxypyruvate. D-Glycerate + NADP+ <=> Hydroxypyruvate + NADPH + H+ (R01392, EC 1.1.1.79, 1.1.1.81). Catalysed by glyoxylate/hydroxypyruvate reductase: METH_01690, METH_14040.
- D-Glycerate => 2-Phospho-D-glycerate. D-Glycerate + ATP <=> 2-Phospho-D-glycerate + ADP (R08572, EC 2.7.1.165). Catalysed by glycerate 2-kinase: METH_18395.
- 2-Phospho-D-glycerate <=> 3-Phospho-D-glycerate (R01518, EC 5.4.2.12). Catalysed by 2,3-bisphosphoglycerate-independent phosphoglycerate mutase: METH_18775.

## Modules complete in this genome
- Serine biosynthesis, glycerate-3P => serine (M00020)
- Ectoine biosynthesis, aspartate => ectoine (M00033)
- Betaine biosynthesis, choline => betaine (M00555)
- Ectoine degradation, ectoine => aspartate (M00919)
